Tmem121
Organism: Rattus norvegicus (translated from human by orthology)
Evidence: text mining, prediction, high-throughput screens or automatic expansion of pathway diagrams; not curated as such by hand
Identifier: D3ZMR5

Text-mined or predicted regulation:
E2f4 regulates transcription of Tmem121 [HTRIdb, PAZAR, DoRothEA confidence D; PMID 17531812]
Transcription factors without a cited paper, each regulates transcription of Tmem121: A0A8I5ZMQ8, Egr1, Ets1, Gata3, Hnf4a, Tfap2c [PAZAR, DoRothEA confidence D]; Foxp2, Mbd2, Mbd3 [ReMap, DoRothEA confidence D]